# Valine, leucine and isoleucine biosynthesis - Pyrenophora teres
KEGG pathway pte00290
Organism: Pyrenophora teres (Eukaryotes > Fungi > Ascomycetes > Dothideomycetes)
Projected from a reference pathway through KEGG orthologs, so not all of it need apply to this organism.
Class: Metabolism > Amino acid metabolism

Valine/isoleucine biosynthesis, pyruvate => valine / 2-oxobutanoate => isoleucine (module M00019, complete in this genome):
1) Pyruvate => (S)-2-Acetolactate. (S)-2-Acetolactate + CO2 <=> 2 Pyruvate (R00226, EC 2.2.1.6). Catalysed by acetolactate synthase I/II/III large subunit: PTT_07605; acetolactate synthase I/III small subunit: PTT_12731.
2) (S)-2-Acetolactate <=> 3-Hydroxy-3-methyl-2-oxobutanoic acid (R05071, EC 1.1.1.86). Catalysed by ketol-acid reductoisomerase: PTT_14979.
3) 3-Hydroxy-3-methyl-2-oxobutanoic acid <=> (R)-2,3-Dihydroxy-3-methylbutanoate. (R)-2,3-Dihydroxy-3-methylbutanoate + NADP+ <=> 3-Hydroxy-3-methyl-2-oxobutanoic acid + NADPH + H+ (R04440, EC 1.1.1.86). Catalysed by ketol-acid reductoisomerase: PTT_14979.
- Alternative to steps 2-3: (S)-2-Acetolactate => (R)-2,3-Dihydroxy-3-methylbutanoate. (R)-2,3-Dihydroxy-3-methylbutanoate + NADP+ <=> (S)-2-Acetolactate + NADPH + H+ (R04439, EC 1.1.1.86). Catalysed by ketol-acid reductoisomerase: PTT_14979.
4) (R)-2,3-Dihydroxy-3-methylbutanoate => 3-Methyl-2-oxobutanoic acid. (R)-2,3-Dihydroxy-3-methylbutanoate <=> 3-Methyl-2-oxobutanoic acid + H2O (R04441, EC 4.2.1.9). Catalysed by dihydroxy-acid dehydratase: PTT_09184, PTT_09236.
5) 3-Methyl-2-oxobutanoic acid => L-Valine. L-Valine + 2-Oxoglutarate <=> 3-Methyl-2-oxobutanoic acid + L-Glutamate (R01214, EC 2.6.1.42). Catalysed by branched-chain amino acid aminotransferase: PTT_09354, PTT_09426, PTT_10816, PTT_11141, PTT_18041, PTT_19628.
6) New starting compound: 2-Oxobutanoate => (S)-2-Aceto-2-hydroxybutanoate. Pyruvate + 2-Oxobutanoate <=> (S)-2-Aceto-2-hydroxybutanoate + CO2 (R08648, EC 2.2.1.6). Catalysed by acetolactate synthase I/II/III large subunit: PTT_07605; acetolactate synthase I/III small subunit: PTT_12731.
7) (S)-2-Aceto-2-hydroxybutanoate <=> (R)-3-Hydroxy-3-methyl-2-oxopentanoate (R05069, EC 1.1.1.86). Catalysed by ketol-acid reductoisomerase: PTT_14979.
8) (R)-3-Hydroxy-3-methyl-2-oxopentanoate <=> (R)-2,3-Dihydroxy-3-methylpentanoate. (R)-2,3-Dihydroxy-3-methylpentanoate + NADP+ <=> (R)-3-Hydroxy-3-methyl-2-oxopentanoate + NADPH + H+ (R05068, EC 1.1.1.86). Catalysed by ketol-acid reductoisomerase: PTT_14979.
9) (R)-2,3-Dihydroxy-3-methylpentanoate => (S)-3-Methyl-2-oxopentanoic acid. (R)-2,3-Dihydroxy-3-methylpentanoate <=> (S)-3-Methyl-2-oxopentanoic acid + H2O (R05070, EC 4.2.1.9). Catalysed by dihydroxy-acid dehydratase: PTT_09184, PTT_09236.
10) (S)-3-Methyl-2-oxopentanoic acid => L-Isoleucine. L-Isoleucine + 2-Oxoglutarate <=> (S)-3-Methyl-2-oxopentanoic acid + L-Glutamate (R02199, EC 2.6.1.42). Catalysed by branched-chain amino acid aminotransferase: PTT_09354, PTT_09426, PTT_10816, PTT_11141, PTT_18041, PTT_19628.

Leucine biosynthesis, 2-oxoisovalerate => 2-oxoisocaproate (module M00432, complete in this genome):
1) 3-Methyl-2-oxobutanoic acid + Acetyl-CoA => alpha-Isopropylmalate. alpha-Isopropylmalate + CoA <=> Acetyl-CoA + 3-Methyl-2-oxobutanoic acid + H2O (R01213, EC 2.3.3.13). Catalysed by 2-isopropylmalate synthase: PTT_08055, PTT_11256.
2) alpha-Isopropylmalate <=> (2R,3S)-3-Isopropylmalate. alpha-Isopropylmalate <=> 2-Isopropylmaleate + H2O (R03968, EC 4.2.1.33). Catalysed by 3-isopropylmalate dehydratase: PTT_09557, PTT_11255. Then: (2R,3S)-3-Isopropylmalate <=> 2-Isopropylmaleate + H2O (R04001, EC 4.2.1.33). Catalysed by 3-isopropylmalate dehydratase: PTT_09557, PTT_11255.
3) (2R,3S)-3-Isopropylmalate => 4-Methyl-2-oxopentanoate. (2R,3S)-3-Isopropylmalate + NAD+ <=> (2S)-2-Isopropyl-3-oxosuccinate + NADH + H+ (R04426, EC 1.1.1.85). Catalysed by 3-isopropylmalate dehydrogenase: PTT_07744. Then: 4-Methyl-2-oxopentanoate + CO2 <=> (2S)-2-Isopropyl-3-oxosuccinate (R01652). Non-enzymatic.

Further reactions:
- L-Threonine => 2-Oxobutanoate. L-Threonine <=> 2-Oxobutanoate + Ammonia (R00996, EC 4.3.1.19). Catalysed by threonine dehydratase: PTT_07411, PTT_08434, PTT_10000, PTT_13863, PTT_13867; L-serine/L-threonine ammonia-lyase: PTT_14554.
- D-erythro-3-Methylmalate => 2-Oxobutanoate. 2-Oxobutanoate + CO2 + NADH + H+ <=> D-erythro-3-Methylmalate + NAD+ (R00994, EC 1.1.1.85). Catalysed by 3-isopropylmalate dehydrogenase: PTT_07744.
- L-Leucine <=> 4-Methyl-2-oxopentanoate. L-Leucine + 2-Oxoglutarate <=> 4-Methyl-2-oxopentanoate + L-Glutamate (R01090, EC 2.6.1.42). Catalysed by branched-chain amino acid aminotransferase: PTT_09354, PTT_09426, PTT_10816, PTT_11141, PTT_18041, PTT_19628.

Modules complete in this genome:
- Valine/isoleucine biosynthesis, pyruvate => valine / 2-oxobutanoate => isoleucine (M00019)
- Isoleucine biosynthesis, threonine => 2-oxobutanoate => isoleucine (M00570)
- Leucine biosynthesis, 2-oxoisovalerate => 2-oxoisocaproate (M00432)
